One subsystem of ecModel (Yeast-Species-GEMs, ec_Zygosaccharomyces_rouxii_GEM), a genome-scale metabolic model of Zygosaccharomyces rouxii: 887 reactions and 34 genes (part 7 of 8).

- cardiolipin (1-16:0, 2-16:1, 3-16:1, 4-16:1) + 1-acylglycerophosphocholine (18:0) -> monolysocardiolipin (1-16:0, 2-16:1, 4-16:1) + phosphatidylcholine (1-18:0, 2-16:1) in the mitochondrial membrane. MLCL (1-16:0, 2-16:1, 4-16:1):PC (1-18:0, 2-16:1) acyltransferase, mitochondrial membrane (reversible) (EC 2.3.1.23), encoded by C5DQZ6_ZYGRC.
- monolysocardiolipin (1-16:0, 2-16:1, 4-16:1) + phosphatidylcholine (1-18:1, 2-16:1) -> cardiolipin (1-16:0, 2-16:1, 3-16:1, 4-16:1) + 1-acylglycerophosphocholine (18:1) in the mitochondrial membrane. MLCL (1-16:0, 2-16:1, 4-16:1):PC (1-18:1, 2-16:1) acyltransferase, mitochondrial membrane (EC 2.3.1.23), encoded by C5DQZ6_ZYGRC.
- cardiolipin (1-16:0, 2-16:1, 3-16:1, 4-16:1) + 1-acylglycerophosphocholine (18:1) -> monolysocardiolipin (1-16:0, 2-16:1, 4-16:1) + phosphatidylcholine (1-18:1, 2-16:1) in the mitochondrial membrane. MLCL (1-16:0, 2-16:1, 4-16:1):PC (1-18:1, 2-16:1) acyltransferase, mitochondrial membrane (reversible) (EC 2.3.1.23), encoded by C5DQZ6_ZYGRC.
- monolysocardiolipin (1-16:0, 2-16:1, 4-16:1) + phosphatidylcholine (1-16:0, 2-18:1) -> cardiolipin (1-16:0, 2-16:1, 3-18:1, 4-16:1) + 1-acylglycerophosphocholine (16:0) in the mitochondrial membrane. MLCL (1-16:0, 2-16:1, 4-16:1):PC (1-16:0, 2-18:1) acyltransferase, mitochondrial membrane (EC 2.3.1.23), encoded by C5DQZ6_ZYGRC.
- cardiolipin (1-16:0, 2-16:1, 3-18:1, 4-16:1) + 1-acylglycerophosphocholine (16:1) -> monolysocardiolipin (1-16:0, 2-16:1, 4-16:1) + phosphatidylcholine (1-16:1, 2-18:1) in the mitochondrial membrane. MLCL (1-16:0, 2-16:1, 4-16:1):PC (1-16:1, 2-18:1) acyltransferase, mitochondrial membrane (reversible) (EC 2.3.1.23), encoded by C5DQZ6_ZYGRC.
- monolysocardiolipin (1-16:0, 2-16:1, 4-16:1) + phosphatidylcholine (1-16:1, 2-18:1) -> cardiolipin (1-16:0, 2-16:1, 3-18:1, 4-16:1) + 1-acylglycerophosphocholine (16:1) in the mitochondrial membrane. MLCL (1-16:0, 2-16:1, 4-16:1):PC (1-16:1, 2-18:1) acyltransferase, mitochondrial membrane (EC 2.3.1.23), encoded by C5DQZ6_ZYGRC.
- cardiolipin (1-16:0, 2-16:1, 3-18:1, 4-16:1) + 1-acylglycerophosphocholine (18:0) -> monolysocardiolipin (1-16:0, 2-16:1, 4-16:1) + phosphatidylcholine (1-18:0, 2-18:1) in the mitochondrial membrane. MLCL (1-16:0, 2-16:1, 4-16:1):PC (1-18:0, 2-18:1) acyltransferase, mitochondrial membrane (reversible) (EC 2.3.1.23), encoded by C5DQZ6_ZYGRC.
- monolysocardiolipin (1-16:0, 2-16:1, 4-16:1) + phosphatidylcholine (1-18:1, 2-18:1) -> cardiolipin (1-16:0, 2-16:1, 3-18:1, 4-16:1) + 1-acylglycerophosphocholine (18:1) in the mitochondrial membrane. MLCL (1-16:0, 2-16:1, 4-16:1):PC (1-18:1, 2-18:1) acyltransferase, mitochondrial membrane (EC 2.3.1.23), encoded by C5DQZ6_ZYGRC.
- cardiolipin (1-16:0, 2-16:1, 3-18:1, 4-16:1) + 1-acylglycerophosphocholine (18:1) -> monolysocardiolipin (1-16:0, 2-16:1, 4-16:1) + phosphatidylcholine (1-18:1, 2-18:1) in the mitochondrial membrane. MLCL (1-16:0, 2-16:1, 4-16:1):PC (1-18:1, 2-18:1) acyltransferase, mitochondrial membrane (reversible) (EC 2.3.1.23), encoded by C5DQZ6_ZYGRC.
- monolysocardiolipin (2-18:1, 3-16:0, 4-18:1) + phosphatidylcholine (1-18:1, 2-18:1) -> 1-acylglycerophosphocholine (18:1) + cardiolipin (1-18:1, 2-18:1, 3-16:0, 4-18:1) in the mitochondrial membrane. MLCL (2-18:1, 3-16:0, 4-18:1):PC (1-18:1, 2-18:1) acyltransferase, mitochondrial membrane (EC 2.3.1.23), encoded by C5DQZ6_ZYGRC.
- 1-acylglycerophosphocholine (18:1) + cardiolipin (1-18:1, 2-18:1, 3-18:1, 4-16:1) -> monolysocardiolipin (2-18:1, 3-18:1, 4-16:1) + phosphatidylcholine (1-18:1, 2-18:1) in the mitochondrial membrane. MLCL (2-18:1, 3-18:1, 4-16:1):PC (1-18:1, 2-18:1) acyltransferase, mitochondrial membrane (reversible) (EC 2.3.1.23), encoded by C5DQZ6_ZYGRC.
- monolysocardiolipin (2-18:1, 3-16:1, 4-18:1) + phosphatidylcholine (1-18:1, 2-18:1) -> 1-acylglycerophosphocholine (18:1) + cardiolipin (1-18:1, 2-18:1, 3-16:1, 4-18:1) in the mitochondrial membrane. MLCL (2-18:1, 3-16:1, 4-18:1):PC (1-18:1, 2-18:1) acyltransferase, mitochondrial membrane (EC 2.3.1.23), encoded by C5DQZ6_ZYGRC.
- 1-acylglycerophosphocholine (18:1) + cardiolipin (1-18:1, 2-18:1, 3-16:0, 4-18:1) -> monolysocardiolipin (2-18:1, 3-16:0, 4-18:1) + phosphatidylcholine (1-18:1, 2-18:1) in the mitochondrial membrane. MLCL (2-18:1, 3-16:0, 4-18:1):PC (1-18:1, 2-18:1) acyltransferase, mitochondrial membrane (reversible) (EC 2.3.1.23), encoded by C5DQZ6_ZYGRC.
- monolysocardiolipin (1-16:0, 2-16:1, 4-18:1) + phosphatidylcholine (1-18:1, 2-18:1) -> 1-acylglycerophosphocholine (18:1) + cardiolipin (1-16:0, 2-16:1, 3-18:1, 4-18:1) in the mitochondrial membrane. MLCL (1-16:0, 2-16:1, 4-18:1):PC (1-18:1, 2-18:1) acyltransferase, mitochondrial membrane (EC 2.3.1.23), encoded by C5DQZ6_ZYGRC.
- 1-acylglycerophosphocholine (18:1) + cardiolipin (1-18:1, 2-18:1, 3-16:1, 4-18:1) -> monolysocardiolipin (2-18:1, 3-16:1, 4-18:1) + phosphatidylcholine (1-18:1, 2-18:1) in the mitochondrial membrane. MLCL (2-18:1, 3-16:1, 4-18:1):PC (1-18:1, 2-18:1) acyltransferase, mitochondrial membrane (reversible) (EC 2.3.1.23), encoded by C5DQZ6_ZYGRC.
- monolysocardiolipin (2-18:1, 3-16:1, 4-18:1) + phosphatidylcholine (1-16:0, 2-18:1) -> 1-acylglycerophosphocholine (16:0) + cardiolipin (1-18:1, 2-18:1, 3-16:1, 4-18:1) in the mitochondrial membrane. MLCL (2-18:1, 3-16:1, 4-18:1):PC (1-16:0, 2-18:1) acyltransferase, mitochondrial membrane (EC 2.3.1.23), encoded by C5DQZ6_ZYGRC.
- 1-acylglycerophosphocholine (16:0) + cardiolipin (1-18:1, 2-18:1, 3-16:1, 4-18:1) -> monolysocardiolipin (2-18:1, 3-16:1, 4-18:1) + phosphatidylcholine (1-16:0, 2-18:1) in the mitochondrial membrane. MLCL (2-18:1, 3-16:1, 4-18:1):PC (1-16:0, 2-18:1) acyltransferase, mitochondrial membrane (reversible) (EC 2.3.1.23), encoded by C5DQZ6_ZYGRC.
- monolysocardiolipin (2-18:1, 3-16:1, 4-18:1) + phosphatidylcholine (1-16:1, 2-18:1) -> 1-acylglycerophosphocholine (16:1) + cardiolipin (1-18:1, 2-18:1, 3-16:1, 4-18:1) in the mitochondrial membrane. MLCL (2-18:1, 3-16:1, 4-18:1):PC (1-16:1, 2-18:1) acyltransferase, mitochondrial membrane (EC 2.3.1.23), encoded by C5DQZ6_ZYGRC.
- 1-acylglycerophosphocholine (16:1) + cardiolipin (1-18:1, 2-18:1, 3-16:1, 4-18:1) -> monolysocardiolipin (2-18:1, 3-16:1, 4-18:1) + phosphatidylcholine (1-16:1, 2-18:1) in the mitochondrial membrane. MLCL (2-18:1, 3-16:1, 4-18:1):PC (1-16:1, 2-18:1) acyltransferase, mitochondrial membrane (reversible) (EC 2.3.1.23), encoded by C5DQZ6_ZYGRC.
- monolysocardiolipin (1-16:0, 2-16:1, 4-18:1) + phosphatidylcholine (1-16:1, 2-18:1) -> 1-acylglycerophosphocholine (16:1) + cardiolipin (1-16:0, 2-16:1, 3-18:1, 4-18:1) in the mitochondrial membrane. MLCL (1-16:0, 2-16:1, 4-18:1):PC (1-16:1, 2-18:1) acyltransferase, mitochondrial membrane (EC 2.3.1.23), encoded by C5DQZ6_ZYGRC.
- cardiolipin (1-16:0, 2-16:1, 3-16:1, 4-18:1) + 1-acylglycerophosphocholine (16:1) -> monolysocardiolipin (1-16:0, 2-16:1, 4-18:1) + phosphatidylcholine (1-16:1, 2-16:1) in the mitochondrial membrane. MLCL (1-16:0, 2-16:1, 4-18:1):PC (1-16:1, 2-16:1) acyltransferase, mitochondrial membrane (reversible) (EC 2.3.1.23), encoded by C5DQZ6_ZYGRC.
- monolysocardiolipin (1-16:0, 2-16:1, 4-18:1) + phosphatidylcholine (1-16:0, 2-16:1) -> cardiolipin (1-16:0, 2-16:1, 3-16:1, 4-18:1) + 1-acylglycerophosphocholine (16:0) in the mitochondrial membrane. MLCL (1-16:0, 2-16:1, 4-18:1):PC (1-16:0, 2-16:1) acyltransferase, mitochondrial membrane (EC 2.3.1.23), encoded by C5DQZ6_ZYGRC.
- H2O + cardiolipin (1-16:0, 2-16:1, 3-16:1, 4-18:1) -> H+ + palmitate + monolysocardiolipin (2-16:1, 3-16:1, 4-18:1) in the mitochondrial membrane. CL (1-16:0, 2-16:1, 3-16:1, 4-18:1) phospholipase (1-position), mitochondrial membrane (EC 3.5.1.-), encoded by C5DT80_ZYGRC.
- cardiolipin (1-16:0, 2-16:1, 3-16:1, 4-18:1) + 1-acylglycerophosphocholine (16:0) -> monolysocardiolipin (1-16:0, 2-16:1, 4-18:1) + phosphatidylcholine (1-16:0, 2-16:1) in the mitochondrial membrane. MLCL (1-16:0, 2-16:1, 4-18:1):PC (1-16:0, 2-16:1) acyltransferase, mitochondrial membrane (reversible) (EC 2.3.1.23), encoded by C5DQZ6_ZYGRC.
- monolysocardiolipin (1-16:0, 2-16:1, 4-18:1) + phosphatidylcholine (1-16:1, 2-16:1) -> cardiolipin (1-16:0, 2-16:1, 3-16:1, 4-18:1) + 1-acylglycerophosphocholine (16:1) in the mitochondrial membrane. MLCL (1-16:0, 2-16:1, 4-18:1):PC (1-16:1, 2-16:1) acyltransferase, mitochondrial membrane (EC 2.3.1.23), encoded by C5DQZ6_ZYGRC.
- cardiolipin (1-16:0, 2-16:1, 3-16:1, 4-18:1) + 1-acylglycerophosphocholine (18:0) -> monolysocardiolipin (1-16:0, 2-16:1, 4-18:1) + phosphatidylcholine (1-18:0, 2-16:1) in the mitochondrial membrane. MLCL (1-16:0, 2-16:1, 4-18:1):PC (1-18:0, 2-16:1) acyltransferase, mitochondrial membrane (reversible) (EC 2.3.1.23), encoded by C5DQZ6_ZYGRC.
- monolysocardiolipin (1-16:0, 2-16:1, 4-18:1) + phosphatidylcholine (1-18:0, 2-16:1) -> cardiolipin (1-16:0, 2-16:1, 3-16:1, 4-18:1) + 1-acylglycerophosphocholine (18:0) in the mitochondrial membrane. MLCL (1-16:0, 2-16:1, 4-18:1):PC (1-18:0, 2-16:1) acyltransferase, mitochondrial membrane (EC 2.3.1.23), encoded by C5DQZ6_ZYGRC.
- cardiolipin (1-16:0, 2-16:1, 3-16:1, 4-18:1) + 1-acylglycerophosphocholine (18:1) -> monolysocardiolipin (1-16:0, 2-16:1, 4-18:1) + phosphatidylcholine (1-18:1, 2-16:1) in the mitochondrial membrane. MLCL (1-16:0, 2-16:1, 4-18:1):PC (1-18:1, 2-16:1) acyltransferase, mitochondrial membrane (reversible) (EC 2.3.1.23), encoded by C5DQZ6_ZYGRC.
- monolysocardiolipin (1-16:0, 2-16:1, 4-18:1) + phosphatidylcholine (1-18:1, 2-16:1) -> cardiolipin (1-16:0, 2-16:1, 3-16:1, 4-18:1) + 1-acylglycerophosphocholine (18:1) in the mitochondrial membrane. MLCL (1-16:0, 2-16:1, 4-18:1):PC (1-18:1, 2-16:1) acyltransferase, mitochondrial membrane (EC 2.3.1.23), encoded by C5DQZ6_ZYGRC.
- 1-acylglycerophosphocholine (18:1) + cardiolipin (1-16:0, 2-16:1, 3-18:1, 4-18:1) -> monolysocardiolipin (1-16:0, 2-16:1, 4-18:1) + phosphatidylcholine (1-18:1, 2-18:1) in the mitochondrial membrane. MLCL (1-16:0, 2-16:1, 4-18:1):PC (1-18:1, 2-18:1) acyltransferase, mitochondrial membrane (reversible) (EC 2.3.1.23), encoded by C5DQZ6_ZYGRC.
- monolysocardiolipin (1-16:0, 2-16:1, 4-18:1) + phosphatidylcholine (1-16:0, 2-18:1) -> 1-acylglycerophosphocholine (16:0) + cardiolipin (1-16:0, 2-16:1, 3-18:1, 4-18:1) in the mitochondrial membrane. MLCL (1-16:0, 2-16:1, 4-18:1):PC (1-16:0, 2-18:1) acyltransferase, mitochondrial membrane (EC 2.3.1.23), encoded by C5DQZ6_ZYGRC.
- 1-acylglycerophosphocholine (16:0) + cardiolipin (1-16:0, 2-16:1, 3-18:1, 4-18:1) -> monolysocardiolipin (1-16:0, 2-16:1, 4-18:1) + phosphatidylcholine (1-16:0, 2-18:1) in the mitochondrial membrane. MLCL (1-16:0, 2-16:1, 4-18:1):PC (1-16:0, 2-18:1) acyltransferase, mitochondrial membrane (reversible) (EC 2.3.1.23), encoded by C5DQZ6_ZYGRC.
- monolysocardiolipin (1-16:0, 2-16:1, 4-18:1) + phosphatidylcholine (1-18:0, 2-18:1) -> 1-acylglycerophosphocholine (18:0) + cardiolipin (1-16:0, 2-16:1, 3-18:1, 4-18:1) in the mitochondrial membrane. MLCL (1-16:0, 2-16:1, 4-18:1):PC (1-18:0, 2-18:1) acyltransferase, mitochondrial membrane (EC 2.3.1.23), encoded by C5DQZ6_ZYGRC.
- 1-acylglycerophosphocholine (18:0) + cardiolipin (1-18:1, 2-18:1, 3-16:0, 4-18:1) -> monolysocardiolipin (2-18:1, 3-16:0, 4-18:1) + phosphatidylcholine (1-18:0, 2-18:1) in the mitochondrial membrane. MLCL (2-18:1, 3-16:0, 4-18:1):PC (1-18:0, 2-18:1) acyltransferase, mitochondrial membrane (reversible) (EC 2.3.1.23), encoded by C5DQZ6_ZYGRC.
- monolysocardiolipin (1-16:1, 2-16:1, 4-18:1) + phosphatidylcholine (1-18:0, 2-18:1) -> 1-acylglycerophosphocholine (18:0) + cardiolipin (1-16:1, 2-16:1, 3-18:1, 4-18:1) in the mitochondrial membrane. MLCL (1-16:1, 2-16:1, 4-18:1):PC (1-18:0, 2-18:1) acyltransferase, mitochondrial membrane (EC 2.3.1.23), encoded by C5DQZ6_ZYGRC.
- 1-acylglycerophosphocholine (18:0) + cardiolipin (1-18:1, 2-18:1, 3-16:1, 4-18:1) -> monolysocardiolipin (2-18:1, 3-16:1, 4-18:1) + phosphatidylcholine (1-18:0, 2-18:1) in the mitochondrial membrane. MLCL (2-18:1, 3-16:1, 4-18:1):PC (1-18:0, 2-18:1) acyltransferase, mitochondrial membrane (reversible) (EC 2.3.1.23), encoded by C5DQZ6_ZYGRC.
- monolysocardiolipin (1-18:0, 2-16:1, 4-16:1) + phosphatidylcholine (1-18:0, 2-18:1) -> cardiolipin (1-18:0, 2-16:1, 3-18:1, 4-16:1) + 1-acylglycerophosphocholine (18:0) in the mitochondrial membrane. MLCL (1-18:0, 2-16:1, 4-16:1):PC (1-18:0, 2-18:1) acyltransferase, mitochondrial membrane (EC 2.3.1.23), encoded by C5DQZ6_ZYGRC.
- H2O + cardiolipin (1-18:0, 2-16:1, 3-18:1, 4-16:1) -> H+ + monolysocardiolipin (2-16:1, 3-18:1, 4-16:1) + stearate in the mitochondrial membrane. CL (1-18:0, 2-16:1, 3-18:1, 4-16:1) phospholipase (1-position), mitochondrial membrane (EC 3.5.1.-), encoded by C5DT80_ZYGRC.
- cardiolipin (1-18:0, 2-16:1, 3-18:1, 4-16:1) + 1-acylglycerophosphocholine (16:0) -> monolysocardiolipin (1-18:0, 2-16:1, 4-16:1) + phosphatidylcholine (1-16:0, 2-18:1) in the mitochondrial membrane. MLCL (1-18:0, 2-16:1, 4-16:1):PC (1-16:0, 2-18:1) acyltransferase, mitochondrial membrane (reversible) (EC 2.3.1.23), encoded by C5DQZ6_ZYGRC.
- monolysocardiolipin (1-18:0, 2-16:1, 4-16:1) + phosphatidylcholine (1-16:0, 2-16:1) -> cardiolipin (1-18:0, 2-16:1, 3-16:1, 4-16:1) + 1-acylglycerophosphocholine (16:0) in the mitochondrial membrane. MLCL (1-18:0, 2-16:1, 4-16:1):PC (1-16:0, 2-16:1) acyltransferase, mitochondrial membrane (EC 2.3.1.23), encoded by C5DQZ6_ZYGRC.
- H2O + cardiolipin (1-18:0, 2-16:1, 3-16:1, 4-16:1) -> H+ + monolysocardiolipin (2-16:1, 3-16:1, 4-16:1) + stearate in the mitochondrial membrane. CL (1-18:0, 2-16:1, 3-16:1, 4-16:1) phospholipase (1-position), mitochondrial membrane (EC 3.5.1.-), encoded by C5DT80_ZYGRC.
- cardiolipin (1-18:0, 2-16:1, 3-16:1, 4-16:1) + 1-acylglycerophosphocholine (16:0) -> monolysocardiolipin (1-18:0, 2-16:1, 4-16:1) + phosphatidylcholine (1-16:0, 2-16:1) in the mitochondrial membrane. MLCL (1-18:0, 2-16:1, 4-16:1):PC (1-16:0, 2-16:1) acyltransferase, mitochondrial membrane (reversible) (EC 2.3.1.23), encoded by C5DQZ6_ZYGRC.
- monolysocardiolipin (1-18:0, 2-16:1, 4-16:1) + phosphatidylcholine (1-16:1, 2-16:1) -> cardiolipin (1-18:0, 2-16:1, 3-16:1, 4-16:1) + 1-acylglycerophosphocholine (16:1) in the mitochondrial membrane. MLCL (1-18:0, 2-16:1, 4-16:1):PC (1-16:1, 2-16:1) acyltransferase, mitochondrial membrane (EC 2.3.1.23), encoded by C5DQZ6_ZYGRC.
- cardiolipin (1-18:0, 2-16:1, 3-16:1, 4-16:1) + 1-acylglycerophosphocholine (16:1) -> monolysocardiolipin (1-18:0, 2-16:1, 4-16:1) + phosphatidylcholine (1-16:1, 2-16:1) in the mitochondrial membrane. MLCL (1-18:0, 2-16:1, 4-16:1):PC (1-16:1, 2-16:1) acyltransferase, mitochondrial membrane (reversible) (EC 2.3.1.23), encoded by C5DQZ6_ZYGRC.
- monolysocardiolipin (1-18:0, 2-16:1, 4-16:1) + phosphatidylcholine (1-18:0, 2-16:1) -> cardiolipin (1-18:0, 2-16:1, 3-16:1, 4-16:1) + 1-acylglycerophosphocholine (18:0) in the mitochondrial membrane. MLCL (1-18:0, 2-16:1, 4-16:1):PC (1-18:0, 2-16:1) acyltransferase, mitochondrial membrane (EC 2.3.1.23), encoded by C5DQZ6_ZYGRC.
- cardiolipin (1-18:0, 2-16:1, 3-16:1, 4-16:1) + 1-acylglycerophosphocholine (18:0) -> monolysocardiolipin (1-18:0, 2-16:1, 4-16:1) + phosphatidylcholine (1-18:0, 2-16:1) in the mitochondrial membrane. MLCL (1-18:0, 2-16:1, 4-16:1):PC (1-18:0, 2-16:1) acyltransferase, mitochondrial membrane (reversible) (EC 2.3.1.23), encoded by C5DQZ6_ZYGRC.
- monolysocardiolipin (1-18:0, 2-16:1, 4-16:1) + phosphatidylcholine (1-18:1, 2-16:1) -> cardiolipin (1-18:0, 2-16:1, 3-16:1, 4-16:1) + 1-acylglycerophosphocholine (18:1) in the mitochondrial membrane. MLCL (1-18:0, 2-16:1, 4-16:1):PC (1-18:1, 2-16:1) acyltransferase, mitochondrial membrane (EC 2.3.1.23), encoded by C5DQZ6_ZYGRC.
- cardiolipin (1-18:0, 2-16:1, 3-16:1, 4-16:1) + 1-acylglycerophosphocholine (18:1) -> monolysocardiolipin (1-18:0, 2-16:1, 4-16:1) + phosphatidylcholine (1-18:1, 2-16:1) in the mitochondrial membrane. MLCL (1-18:0, 2-16:1, 4-16:1):PC (1-18:1, 2-16:1) acyltransferase, mitochondrial membrane (reversible) (EC 2.3.1.23), encoded by C5DQZ6_ZYGRC.
- monolysocardiolipin (1-18:0, 2-16:1, 4-16:1) + phosphatidylcholine (1-16:0, 2-18:1) -> cardiolipin (1-18:0, 2-16:1, 3-18:1, 4-16:1) + 1-acylglycerophosphocholine (16:0) in the mitochondrial membrane. MLCL (1-18:0, 2-16:1, 4-16:1):PC (1-16:0, 2-18:1) acyltransferase, mitochondrial membrane (EC 2.3.1.23), encoded by C5DQZ6_ZYGRC.
- cardiolipin (1-18:0, 2-16:1, 3-18:1, 4-16:1) + 1-acylglycerophosphocholine (16:1) -> monolysocardiolipin (1-18:0, 2-16:1, 4-16:1) + phosphatidylcholine (1-16:1, 2-18:1) in the mitochondrial membrane. MLCL (1-18:0, 2-16:1, 4-16:1):PC (1-16:1, 2-18:1) acyltransferase, mitochondrial membrane (reversible) (EC 2.3.1.23), encoded by C5DQZ6_ZYGRC.
- monolysocardiolipin (1-18:0, 2-16:1, 4-16:1) + phosphatidylcholine (1-16:1, 2-18:1) -> cardiolipin (1-18:0, 2-16:1, 3-18:1, 4-16:1) + 1-acylglycerophosphocholine (16:1) in the mitochondrial membrane. MLCL (1-18:0, 2-16:1, 4-16:1):PC (1-16:1, 2-18:1) acyltransferase, mitochondrial membrane (EC 2.3.1.23), encoded by C5DQZ6_ZYGRC.
- cardiolipin (1-18:0, 2-16:1, 3-18:1, 4-16:1) + 1-acylglycerophosphocholine (18:0) -> monolysocardiolipin (1-18:0, 2-16:1, 4-16:1) + phosphatidylcholine (1-18:0, 2-18:1) in the mitochondrial membrane. MLCL (1-18:0, 2-16:1, 4-16:1):PC (1-18:0, 2-18:1) acyltransferase, mitochondrial membrane (reversible) (EC 2.3.1.23), encoded by C5DQZ6_ZYGRC.
- monolysocardiolipin (1-18:0, 2-16:1, 4-16:1) + phosphatidylcholine (1-18:1, 2-18:1) -> cardiolipin (1-18:0, 2-16:1, 3-18:1, 4-16:1) + 1-acylglycerophosphocholine (18:1) in the mitochondrial membrane. MLCL (1-18:0, 2-16:1, 4-16:1):PC (1-18:1, 2-18:1) acyltransferase, mitochondrial membrane (EC 2.3.1.23), encoded by C5DQZ6_ZYGRC.
- cardiolipin (1-18:0, 2-16:1, 3-18:1, 4-16:1) + 1-acylglycerophosphocholine (18:1) -> monolysocardiolipin (1-18:0, 2-16:1, 4-16:1) + phosphatidylcholine (1-18:1, 2-18:1) in the mitochondrial membrane. MLCL (1-18:0, 2-16:1, 4-16:1):PC (1-18:1, 2-18:1) acyltransferase, mitochondrial membrane (reversible) (EC 2.3.1.23), encoded by C5DQZ6_ZYGRC.
- monolysocardiolipin (1-16:1, 2-16:1, 4-18:1) + phosphatidylcholine (1-18:1, 2-18:1) -> 1-acylglycerophosphocholine (18:1) + cardiolipin (1-16:1, 2-16:1, 3-18:1, 4-18:1) in the mitochondrial membrane. MLCL (1-16:1, 2-16:1, 4-18:1):PC (1-18:1, 2-18:1) acyltransferase, mitochondrial membrane (EC 2.3.1.23), encoded by C5DQZ6_ZYGRC.
- 1-acylglycerophosphocholine (18:1) + cardiolipin (1-16:1, 2-16:1, 3-18:1, 4-18:1) -> monolysocardiolipin (1-16:1, 2-16:1, 4-18:1) + phosphatidylcholine (1-18:1, 2-18:1) in the mitochondrial membrane. MLCL (1-16:1, 2-16:1, 4-18:1):PC (1-18:1, 2-18:1) acyltransferase, mitochondrial membrane (reversible) (EC 2.3.1.23), encoded by C5DQZ6_ZYGRC.
- monolysocardiolipin (1-16:1, 2-16:1, 4-18:1) + phosphatidylcholine (1-16:1, 2-18:1) -> 1-acylglycerophosphocholine (16:1) + cardiolipin (1-16:1, 2-16:1, 3-18:1, 4-18:1) in the mitochondrial membrane. MLCL (1-16:1, 2-16:1, 4-18:1):PC (1-16:1, 2-18:1) acyltransferase, mitochondrial membrane (EC 2.3.1.23), encoded by C5DQZ6_ZYGRC.
- 1-acylglycerophosphocholine (16:1) + cardiolipin (1-16:0, 2-16:1, 3-18:1, 4-18:1) -> monolysocardiolipin (1-16:0, 2-16:1, 4-18:1) + phosphatidylcholine (1-16:1, 2-18:1) in the mitochondrial membrane. MLCL (1-16:0, 2-16:1, 4-18:1):PC (1-16:1, 2-18:1) acyltransferase, mitochondrial membrane (reversible) (EC 2.3.1.23), encoded by C5DQZ6_ZYGRC.
- monolysocardiolipin (1-18:0, 2-16:1, 4-18:1) + phosphatidylcholine (1-16:1, 2-18:1) -> 1-acylglycerophosphocholine (16:1) + cardiolipin (1-18:0, 2-16:1, 3-18:1, 4-18:1) in the mitochondrial membrane. MLCL (1-18:0, 2-16:1, 4-18:1):PC (1-16:1, 2-18:1) acyltransferase, mitochondrial membrane (EC 2.3.1.23), encoded by C5DQZ6_ZYGRC.
- 1-acylglycerophosphocholine (16:1) + cardiolipin (1-16:1, 2-16:1, 3-18:1, 4-18:1) -> monolysocardiolipin (1-16:1, 2-16:1, 4-18:1) + phosphatidylcholine (1-16:1, 2-18:1) in the mitochondrial membrane. MLCL (1-16:1, 2-16:1, 4-18:1):PC (1-16:1, 2-18:1) acyltransferase, mitochondrial membrane (reversible) (EC 2.3.1.23), encoded by C5DQZ6_ZYGRC.
- monolysocardiolipin (1-18:1, 2-16:1, 4-18:1) + phosphatidylcholine (1-16:1, 2-18:1) -> 1-acylglycerophosphocholine (16:1) + cardiolipin (1-18:1, 2-16:1, 3-18:1, 4-18:1) in the mitochondrial membrane. MLCL (1-18:1, 2-16:1, 4-18:1):PC (1-16:1, 2-18:1) acyltransferase, mitochondrial membrane (EC 2.3.1.23), encoded by C5DQZ6_ZYGRC.
- cardiolipin (1-18:0, 2-16:1, 3-16:1, 4-18:1) + 1-acylglycerophosphocholine (16:1) -> monolysocardiolipin (1-18:0, 2-16:1, 4-18:1) + phosphatidylcholine (1-16:1, 2-16:1) in the mitochondrial membrane. MLCL (1-18:0, 2-16:1, 4-18:1):PC (1-16:1, 2-16:1) acyltransferase, mitochondrial membrane (reversible) (EC 2.3.1.23), encoded by C5DQZ6_ZYGRC.
- monolysocardiolipin (1-18:0, 2-16:1, 4-18:1) + phosphatidylcholine (1-16:0, 2-16:1) -> cardiolipin (1-18:0, 2-16:1, 3-16:1, 4-18:1) + 1-acylglycerophosphocholine (16:0) in the mitochondrial membrane. MLCL (1-18:0, 2-16:1, 4-18:1):PC (1-16:0, 2-16:1) acyltransferase, mitochondrial membrane (EC 2.3.1.23), encoded by C5DQZ6_ZYGRC.
- H2O + cardiolipin (1-18:0, 2-16:1, 3-16:1, 4-18:1) -> H+ + monolysocardiolipin (2-16:1, 3-16:1, 4-18:1) + stearate in the mitochondrial membrane. CL (1-18:0, 2-16:1, 3-16:1, 4-18:1) phospholipase (1-position), mitochondrial membrane (EC 3.5.1.-), encoded by C5DT80_ZYGRC.
- cardiolipin (1-18:0, 2-16:1, 3-16:1, 4-18:1) + 1-acylglycerophosphocholine (16:0) -> monolysocardiolipin (1-18:0, 2-16:1, 4-18:1) + phosphatidylcholine (1-16:0, 2-16:1) in the mitochondrial membrane. MLCL (1-18:0, 2-16:1, 4-18:1):PC (1-16:0, 2-16:1) acyltransferase, mitochondrial membrane (reversible) (EC 2.3.1.23), encoded by C5DQZ6_ZYGRC.
- monolysocardiolipin (1-18:0, 2-16:1, 4-18:1) + phosphatidylcholine (1-16:1, 2-16:1) -> cardiolipin (1-18:0, 2-16:1, 3-16:1, 4-18:1) + 1-acylglycerophosphocholine (16:1) in the mitochondrial membrane. MLCL (1-18:0, 2-16:1, 4-18:1):PC (1-16:1, 2-16:1) acyltransferase, mitochondrial membrane (EC 2.3.1.23), encoded by C5DQZ6_ZYGRC.
- cardiolipin (1-18:0, 2-16:1, 3-16:1, 4-18:1) + 1-acylglycerophosphocholine (18:0) -> monolysocardiolipin (1-18:0, 2-16:1, 4-18:1) + phosphatidylcholine (1-18:0, 2-16:1) in the mitochondrial membrane. MLCL (1-18:0, 2-16:1, 4-18:1):PC (1-18:0, 2-16:1) acyltransferase, mitochondrial membrane (reversible) (EC 2.3.1.23), encoded by C5DQZ6_ZYGRC.
- monolysocardiolipin (1-18:0, 2-16:1, 4-18:1) + phosphatidylcholine (1-18:0, 2-16:1) -> cardiolipin (1-18:0, 2-16:1, 3-16:1, 4-18:1) + 1-acylglycerophosphocholine (18:0) in the mitochondrial membrane. MLCL (1-18:0, 2-16:1, 4-18:1):PC (1-18:0, 2-16:1) acyltransferase, mitochondrial membrane (EC 2.3.1.23), encoded by C5DQZ6_ZYGRC.
- cardiolipin (1-18:0, 2-16:1, 3-16:1, 4-18:1) + 1-acylglycerophosphocholine (18:1) -> monolysocardiolipin (1-18:0, 2-16:1, 4-18:1) + phosphatidylcholine (1-18:1, 2-16:1) in the mitochondrial membrane. MLCL (1-18:0, 2-16:1, 4-18:1):PC (1-18:1, 2-16:1) acyltransferase, mitochondrial membrane (reversible) (EC 2.3.1.23), encoded by C5DQZ6_ZYGRC.
- monolysocardiolipin (1-18:0, 2-16:1, 4-18:1) + phosphatidylcholine (1-18:1, 2-16:1) -> cardiolipin (1-18:0, 2-16:1, 3-16:1, 4-18:1) + 1-acylglycerophosphocholine (18:1) in the mitochondrial membrane. MLCL (1-18:0, 2-16:1, 4-18:1):PC (1-18:1, 2-16:1) acyltransferase, mitochondrial membrane (EC 2.3.1.23), encoded by C5DQZ6_ZYGRC.
- 1-acylglycerophosphocholine (18:1) + cardiolipin (1-18:0, 2-16:1, 3-18:1, 4-18:1) -> monolysocardiolipin (1-18:0, 2-16:1, 4-18:1) + phosphatidylcholine (1-18:1, 2-18:1) in the mitochondrial membrane. MLCL (1-18:0, 2-16:1, 4-18:1):PC (1-18:1, 2-18:1) acyltransferase, mitochondrial membrane (reversible) (EC 2.3.1.23), encoded by C5DQZ6_ZYGRC.
- monolysocardiolipin (1-18:0, 2-16:1, 4-18:1) + phosphatidylcholine (1-16:0, 2-18:1) -> 1-acylglycerophosphocholine (16:0) + cardiolipin (1-18:0, 2-16:1, 3-18:1, 4-18:1) in the mitochondrial membrane. MLCL (1-18:0, 2-16:1, 4-18:1):PC (1-16:0, 2-18:1) acyltransferase, mitochondrial membrane (EC 2.3.1.23), encoded by C5DQZ6_ZYGRC.
- 1-acylglycerophosphocholine (16:0) + cardiolipin (1-16:1, 2-16:1, 3-18:1, 4-18:1) -> monolysocardiolipin (1-16:1, 2-16:1, 4-18:1) + phosphatidylcholine (1-16:0, 2-18:1) in the mitochondrial membrane. MLCL (1-16:1, 2-16:1, 4-18:1):PC (1-16:0, 2-18:1) acyltransferase, mitochondrial membrane (reversible) (EC 2.3.1.23), encoded by C5DQZ6_ZYGRC.
- monolysocardiolipin (1-16:0, 2-18:1, 4-16:1) + phosphatidylcholine (1-16:0, 2-18:1) -> cardiolipin (1-16:0, 2-18:1, 3-18:1, 4-16:1) + 1-acylglycerophosphocholine (16:0) in the mitochondrial membrane. MLCL (1-16:0, 2-18:1, 4-16:1):PC (1-16:0, 2-18:1) acyltransferase, mitochondrial membrane (EC 2.3.1.23), encoded by C5DQZ6_ZYGRC.
- H2O + cardiolipin (1-16:0, 2-18:1, 3-18:1, 4-16:1) -> H+ + palmitate + monolysocardiolipin (2-18:1, 3-18:1, 4-16:1) in the mitochondrial membrane. CL (1-16:0, 2-18:1, 3-18:1, 4-16:1) phospholipase (1-position), mitochondrial membrane (EC 3.5.1.-), encoded by C5DT80_ZYGRC.
- cardiolipin (1-16:0, 2-18:1, 3-18:1, 4-16:1) + 1-acylglycerophosphocholine (16:0) -> monolysocardiolipin (1-16:0, 2-18:1, 4-16:1) + phosphatidylcholine (1-16:0, 2-18:1) in the mitochondrial membrane. MLCL (1-16:0, 2-18:1, 4-16:1):PC (1-16:0, 2-18:1) acyltransferase, mitochondrial membrane (reversible) (EC 2.3.1.23), encoded by C5DQZ6_ZYGRC.
- monolysocardiolipin (1-16:0, 2-18:1, 4-16:1) + phosphatidylcholine (1-16:0, 2-16:1) -> cardiolipin (1-16:0, 2-18:1, 3-16:1, 4-16:1) + 1-acylglycerophosphocholine (16:0) in the mitochondrial membrane. MLCL (1-16:0, 2-18:1, 4-16:1):PC (1-16:0, 2-16:1) acyltransferase, mitochondrial membrane (EC 2.3.1.23), encoded by C5DQZ6_ZYGRC.
- H2O + cardiolipin (1-16:0, 2-18:1, 3-16:1, 4-16:1) -> H+ + palmitate + monolysocardiolipin (2-18:1, 3-16:1, 4-16:1) in the mitochondrial membrane. CL (1-16:0, 2-18:1, 3-16:1, 4-16:1) phospholipase (1-position), mitochondrial membrane (EC 3.5.1.-), encoded by C5DT80_ZYGRC.
- cardiolipin (1-16:0, 2-18:1, 3-16:1, 4-16:1) + 1-acylglycerophosphocholine (16:0) -> monolysocardiolipin (1-16:0, 2-18:1, 4-16:1) + phosphatidylcholine (1-16:0, 2-16:1) in the mitochondrial membrane. MLCL (1-16:0, 2-18:1, 4-16:1):PC (1-16:0, 2-16:1) acyltransferase, mitochondrial membrane (reversible) (EC 2.3.1.23), encoded by C5DQZ6_ZYGRC.
- monolysocardiolipin (1-16:0, 2-18:1, 4-16:1) + phosphatidylcholine (1-16:1, 2-16:1) -> cardiolipin (1-16:0, 2-18:1, 3-16:1, 4-16:1) + 1-acylglycerophosphocholine (16:1) in the mitochondrial membrane. MLCL (1-16:0, 2-18:1, 4-16:1):PC (1-16:1, 2-16:1) acyltransferase, mitochondrial membrane (EC 2.3.1.23), encoded by C5DQZ6_ZYGRC.
- cardiolipin (1-16:0, 2-18:1, 3-16:1, 4-16:1) + 1-acylglycerophosphocholine (16:1) -> monolysocardiolipin (1-16:0, 2-18:1, 4-16:1) + phosphatidylcholine (1-16:1, 2-16:1) in the mitochondrial membrane. MLCL (1-16:0, 2-18:1, 4-16:1):PC (1-16:1, 2-16:1) acyltransferase, mitochondrial membrane (reversible) (EC 2.3.1.23), encoded by C5DQZ6_ZYGRC.
- monolysocardiolipin (1-16:0, 2-18:1, 4-16:1) + phosphatidylcholine (1-18:0, 2-16:1) -> cardiolipin (1-16:0, 2-18:1, 3-16:1, 4-16:1) + 1-acylglycerophosphocholine (18:0) in the mitochondrial membrane. MLCL (1-16:0, 2-18:1, 4-16:1):PC (1-18:0, 2-16:1) acyltransferase, mitochondrial membrane (EC 2.3.1.23), encoded by C5DQZ6_ZYGRC.
- cardiolipin (1-16:0, 2-18:1, 3-16:1, 4-16:1) + 1-acylglycerophosphocholine (18:0) -> monolysocardiolipin (1-16:0, 2-18:1, 4-16:1) + phosphatidylcholine (1-18:0, 2-16:1) in the mitochondrial membrane. MLCL (1-16:0, 2-18:1, 4-16:1):PC (1-18:0, 2-16:1) acyltransferase, mitochondrial membrane (reversible) (EC 2.3.1.23), encoded by C5DQZ6_ZYGRC.
- monolysocardiolipin (1-16:0, 2-18:1, 4-16:1) + phosphatidylcholine (1-18:1, 2-16:1) -> cardiolipin (1-16:0, 2-18:1, 3-16:1, 4-16:1) + 1-acylglycerophosphocholine (18:1) in the mitochondrial membrane. MLCL (1-16:0, 2-18:1, 4-16:1):PC (1-18:1, 2-16:1) acyltransferase, mitochondrial membrane (EC 2.3.1.23), encoded by C5DQZ6_ZYGRC.
- cardiolipin (1-16:0, 2-18:1, 3-16:1, 4-16:1) + 1-acylglycerophosphocholine (18:1) -> monolysocardiolipin (1-16:0, 2-18:1, 4-16:1) + phosphatidylcholine (1-18:1, 2-16:1) in the mitochondrial membrane. MLCL (1-16:0, 2-18:1, 4-16:1):PC (1-18:1, 2-16:1) acyltransferase, mitochondrial membrane (reversible) (EC 2.3.1.23), encoded by C5DQZ6_ZYGRC.
- monolysocardiolipin (1-16:0, 2-18:1, 4-16:1) + phosphatidylcholine (1-16:1, 2-18:1) -> cardiolipin (1-16:0, 2-18:1, 3-18:1, 4-16:1) + 1-acylglycerophosphocholine (16:1) in the mitochondrial membrane. MLCL (1-16:0, 2-18:1, 4-16:1):PC (1-16:1, 2-18:1) acyltransferase, mitochondrial membrane (EC 2.3.1.23), encoded by C5DQZ6_ZYGRC.
- cardiolipin (1-16:0, 2-18:1, 3-18:1, 4-16:1) + 1-acylglycerophosphocholine (16:1) -> monolysocardiolipin (1-16:0, 2-18:1, 4-16:1) + phosphatidylcholine (1-16:1, 2-18:1) in the mitochondrial membrane. MLCL (1-16:0, 2-18:1, 4-16:1):PC (1-16:1, 2-18:1) acyltransferase, mitochondrial membrane (reversible) (EC 2.3.1.23), encoded by C5DQZ6_ZYGRC.
- monolysocardiolipin (1-16:0, 2-18:1, 4-16:1) + phosphatidylcholine (1-18:0, 2-18:1) -> cardiolipin (1-16:0, 2-18:1, 3-18:1, 4-16:1) + 1-acylglycerophosphocholine (18:0) in the mitochondrial membrane. MLCL (1-16:0, 2-18:1, 4-16:1):PC (1-18:0, 2-18:1) acyltransferase, mitochondrial membrane (EC 2.3.1.23), encoded by C5DQZ6_ZYGRC.
- cardiolipin (1-16:0, 2-18:1, 3-18:1, 4-16:1) + 1-acylglycerophosphocholine (18:0) -> monolysocardiolipin (1-16:0, 2-18:1, 4-16:1) + phosphatidylcholine (1-18:0, 2-18:1) in the mitochondrial membrane. MLCL (1-16:0, 2-18:1, 4-16:1):PC (1-18:0, 2-18:1) acyltransferase, mitochondrial membrane (reversible) (EC 2.3.1.23), encoded by C5DQZ6_ZYGRC.
- monolysocardiolipin (1-16:0, 2-18:1, 4-16:1) + phosphatidylcholine (1-18:1, 2-18:1) -> cardiolipin (1-16:0, 2-18:1, 3-18:1, 4-16:1) + 1-acylglycerophosphocholine (18:1) in the mitochondrial membrane. MLCL (1-16:0, 2-18:1, 4-16:1):PC (1-18:1, 2-18:1) acyltransferase, mitochondrial membrane (EC 2.3.1.23), encoded by C5DQZ6_ZYGRC.
- cardiolipin (1-16:0, 2-18:1, 3-18:1, 4-16:1) + 1-acylglycerophosphocholine (18:1) -> monolysocardiolipin (1-16:0, 2-18:1, 4-16:1) + phosphatidylcholine (1-18:1, 2-18:1) in the mitochondrial membrane. MLCL (1-16:0, 2-18:1, 4-16:1):PC (1-18:1, 2-18:1) acyltransferase, mitochondrial membrane (reversible) (EC 2.3.1.23), encoded by C5DQZ6_ZYGRC.
- monolysocardiolipin (1-18:0, 2-16:1, 4-18:1) + phosphatidylcholine (1-18:1, 2-18:1) -> 1-acylglycerophosphocholine (18:1) + cardiolipin (1-18:0, 2-16:1, 3-18:1, 4-18:1) in the mitochondrial membrane. MLCL (1-18:0, 2-16:1, 4-18:1):PC (1-18:1, 2-18:1) acyltransferase, mitochondrial membrane (EC 2.3.1.23), encoded by C5DQZ6_ZYGRC.
- 1-acylglycerophosphocholine (18:1) + cardiolipin (1-18:1, 2-16:1, 3-18:1, 4-18:1) -> monolysocardiolipin (1-18:1, 2-16:1, 4-18:1) + phosphatidylcholine (1-18:1, 2-18:1) in the mitochondrial membrane. MLCL (1-18:1, 2-16:1, 4-18:1):PC (1-18:1, 2-18:1) acyltransferase, mitochondrial membrane (reversible) (EC 2.3.1.23), encoded by C5DQZ6_ZYGRC.
- monolysocardiolipin (1-18:1, 2-16:1, 4-18:1) + phosphatidylcholine (1-18:0, 2-18:1) -> 1-acylglycerophosphocholine (18:0) + cardiolipin (1-18:1, 2-16:1, 3-18:1, 4-18:1) in the mitochondrial membrane. MLCL (1-18:1, 2-16:1, 4-18:1):PC (1-18:0, 2-18:1) acyltransferase, mitochondrial membrane (EC 2.3.1.23), encoded by C5DQZ6_ZYGRC.
- 1-acylglycerophosphocholine (18:0) + cardiolipin (1-16:0, 2-16:1, 3-18:1, 4-18:1) -> monolysocardiolipin (1-16:0, 2-16:1, 4-18:1) + phosphatidylcholine (1-18:0, 2-18:1) in the mitochondrial membrane. MLCL (1-16:0, 2-16:1, 4-18:1):PC (1-18:0, 2-18:1) acyltransferase, mitochondrial membrane (reversible) (EC 2.3.1.23), encoded by C5DQZ6_ZYGRC.
- monolysocardiolipin (1-18:0, 2-16:1, 4-18:1) + phosphatidylcholine (1-18:0, 2-18:1) -> 1-acylglycerophosphocholine (18:0) + cardiolipin (1-18:0, 2-16:1, 3-18:1, 4-18:1) in the mitochondrial membrane. MLCL (1-18:0, 2-16:1, 4-18:1):PC (1-18:0, 2-18:1) acyltransferase, mitochondrial membrane (EC 2.3.1.23), encoded by C5DQZ6_ZYGRC.
- 1-acylglycerophosphocholine (18:0) + cardiolipin (1-16:1, 2-16:1, 3-18:1, 4-18:1) -> monolysocardiolipin (1-16:1, 2-16:1, 4-18:1) + phosphatidylcholine (1-18:0, 2-18:1) in the mitochondrial membrane. MLCL (1-16:1, 2-16:1, 4-18:1):PC (1-18:0, 2-18:1) acyltransferase, mitochondrial membrane (reversible) (EC 2.3.1.23), encoded by C5DQZ6_ZYGRC.
- monolysocardiolipin (1-16:0, 2-18:1, 4-18:1) + phosphatidylcholine (1-18:0, 2-18:1) -> 1-acylglycerophosphocholine (18:0) + cardiolipin (1-16:0, 2-18:1, 3-18:1, 4-18:1) in the mitochondrial membrane. MLCL (1-16:0, 2-18:1, 4-18:1):PC (1-18:0, 2-18:1) acyltransferase, mitochondrial membrane (EC 2.3.1.23), encoded by C5DQZ6_ZYGRC.
- 1-acylglycerophosphocholine (18:0) + cardiolipin (1-18:0, 2-16:1, 3-18:1, 4-18:1) -> monolysocardiolipin (1-18:0, 2-16:1, 4-18:1) + phosphatidylcholine (1-18:0, 2-18:1) in the mitochondrial membrane. MLCL (1-18:0, 2-16:1, 4-18:1):PC (1-18:0, 2-18:1) acyltransferase, mitochondrial membrane (reversible) (EC 2.3.1.23), encoded by C5DQZ6_ZYGRC.
- monolysocardiolipin (1-16:1, 2-18:1, 4-18:1) + phosphatidylcholine (1-18:0, 2-18:1) -> 1-acylglycerophosphocholine (18:0) + cardiolipin (1-16:1, 2-18:1, 3-18:1, 4-18:1) in the mitochondrial membrane. MLCL (1-16:1, 2-18:1, 4-18:1):PC (1-18:0, 2-18:1) acyltransferase, mitochondrial membrane (EC 2.3.1.23), encoded by C5DQZ6_ZYGRC.

Subsystem: Glycerophospholipid metabolism